Pathway: Pertussis - Comamonas flocculans
KEGG pathway cof05133
Organism: Comamonas flocculans (Prokaryotes > Bacteria > Betaproteobacteria > Comamonas)
Genes are placed on KEGG's reference pathway by orthology. The organism may not use every step.
Class: Human Diseases > Infectious disease: bacterial

Genes
  FOZ74_03365: transporter [K12340]
  FOZ74_14525: TolC family protein [K12340]
